One subsystem of AGORA2 Lactobacillus casei ERR2221304, a genome-scale metabolic model of Lactobacillus casei ERR2221304, version 2.01: 6 reactions and 4 genes.
Reactions are grouped by the subsystem they have in other AGORA2 strains.

1. Glycolaldehyde dehydrogenase, EC 1.2.1.21
   glycolaldehyde + H2O + NAD+ <=> glycolate + 2 H+ + NADH  (cytoplasm)
   Genes: ERR2221304.contigs.RAST.CDS.310
   MetaNetX MNXR2565

2. Glycolate dehydrogenase (NAD), EC 1.1.1.26
   glyoxylate + H+ + NADH => glycolate + NAD+  (cytoplasm)
   Genes: ERR2221304.contigs.RAST.CDS.1171 and ERR2221304.contigs.RAST.CDS.1171
   MetaNetX MNXR2759

3. Glycolate Dehydrogenase (NADP), EC 1.1.1.79
   glyoxylate + H+ + NADPH => glycolate + NADP+  (cytoplasm)
   Genes: ERR2221304.contigs.RAST.CDS.1171 and ERR2221304.contigs.RAST.CDS.1171
   Rhea 10995; KEGG R00465; MetaNetX MNXR100332

4. Phosphoglycolate Phosphatase, EC 3.1.3.18
   2-phosphonatoglycolate(3-) + H2O => glycolate + phosphate  (cytoplasm)
   Genes: ERR2221304.contigs.RAST.CDS.2336
   MetaNetX MNXR4193

5. tartronate semialdehyde reductase irreversible
   2-Hydroxy-3-oxopropanoate + H+ + NADH => D-glycerate + NAD+  (cytoplasm)
   Genes: ERR2221304.contigs.RAST.CDS.555

6. tartronate semialdehyde reductase, NADP, EC 1.1.1.60
   2-Hydroxy-3-oxopropanoate + H+ + NADPH <=> D-glycerate + NADP+  (cytoplasm)
   Genes: ERR2221304.contigs.RAST.CDS.555
   MetaNetX MNXR6034

Subsystem: Glyoxylate and dicarboxylate metabolism